AGORA2 Clostridium sulfidigenes 113A c1: Purine catabolism
Organism: Clostridium sulfidigenes 113A c1
11 reactions and 19 genes.

- 5-amino-1-(5-phospho-D-ribosyl)imidazole-4-carboxylate + proton → 5-amino-1-(5-phospho-D-ribosyl)imidazole + Carbon dioxide in the cytosol. 5aizc decarboxylase (EC 4.1.1.21), encoded by (IO99_RS09880 and unknown gene) or IO99_RS09880. MetaNetX MNXR81638.
- Adenosine + Water + proton → Inosine + Ammonium in the cytosol. Adenosine Deaminase (EC 3.5.4.4), encoded by IO99_RS16980. Rhea 24411; KEGG R01560; MetaNetX MNXR95432.
- Inosine + hydrogenphosphate ⇌ Hypoxanthine + alpha-D-Ribose 1-phosphate in the cytosol. Purine-Nucleoside Phosphorylase (Inosine) (EC 2.4.2.1, 2.4.2.15), encoded by IO99_RS01700 or IO99_RS02985. Rhea 27649; KEGG R01863; MetaNetX MNXR103347.
- Deoxyinosine + hydrogenphosphate ⇌ 2-Deoxy-D-ribose 1-phosphate + Hypoxanthine in the cytosol. Purine-Nucleoside Phosphorylase (Deoxyinosine) (EC 2.4.2.1, 2.4.2.4), encoded by IO99_RS02985 or IO99_RS01700. Rhea 27753; KEGG R02748; MetaNetX MNXR103348.
- 2-deoxyadenosine + hydrogenphosphate ⇌ 2-Deoxy-D-ribose 1-phosphate + Adenine in the cytosol. Purine-Nucleoside Phosphorylase (Deoxyadenosine) (EC 2.4.2.1), encoded by IO99_RS02985 or IO99_RS01700. Rhea 27745; KEGG R02557; MetaNetX MNXR103344.
- Deoxyguanosine + hydrogenphosphate ⇌ 2-Deoxy-D-ribose 1-phosphate + Guanine in the cytosol. Purine-Nucleoside Phosphorylase (Deoxyguanosine) (EC 2.4.2.1, 2.4.2.4), encoded by IO99_RS02985 or IO99_RS01700. Rhea 27741; KEGG R01969; MetaNetX MNXR103346.
- Guanine + Water + proton → Ammonium + Xanthine in the cytosol. Guanine Deaminase (EC 3.5.4.3), encoded by IO99_RS11665. Rhea 14668; KEGG R01676; MetaNetX MNXR100464.
- 5-Phospho-alpha-D-ribose 1-diphosphate + Xanthine → Diphosphate + Xanthosine 5-phosphate in the cytosol. xanthine phosphoribosyltransferase (EC 2.4.2.22, 2.4.2.8), encoded by (IO99_RS13810 or IO99_RS04330) or IO99_RS07465. KEGG R02142; MetaNetX MNXR105243.
- Water + Nicotinamide adenine dinucleotide + Xanthine → proton + Nicotinamide adenine dinucleotide - reduced + Urate in the cytosol. Xanthine:NAD+ Oxidoreductase (EC 1.17.1.4), encoded by (IO99_RS11670 or IO99_RS11640 or IO99_RS11645 or IO99_RS11735) and (IO99_RS11730 or IO99_RS11655) and (IO99_RS11725 or IO99_RS11650 or IO99_RS11670). MetaNetX MNXR5348.
- Guanosine + hydrogenphosphate ⇌ Guanine + alpha-D-Ribose 1-phosphate in the cytosol. Purine-Nucleoside Phosphorylase (Guanosine) (EC 2.4.2.1, 2.4.2.15), encoded by IO99_RS01700 or IO99_RS02985. Rhea 13236; KEGG R02147; MetaNetX MNXR103345.
- Water + IMP → Inosine + hydrogenphosphate in the cytosol. 5-Nucleotidase (IMP) (EC 3.1.3.5, 3.1.3.99), encoded by IO99_RS02030 or IO99_RS05435 or IO99_RS15185. Rhea 27721; KEGG R01126; MetaNetX MNXR102030.